Organism: Paenibacillus aquistagni. Proteins placed by automatic annotation (unreviewed entries).

Sub-pathway: (R)-pantoate from 3-methyl-2-oxobutanoate
Step 1 of 2: 3-methyl-2-oxobutanoate hydroxymethyltransferase (EC 2.1.2.11). Genes: panB (SAMN06295960_1503, A0A1X7JF98)
  (6R)-5,10-methylene-5,6,7,8-tetrahydrofolate + 3-methyl-2-oxobutanoate + H2O = 2-dehydropantoate + (6S)-5,6,7,8-tetrahydrofolate [RHEA:11824]
Step 2 of 2: 2-dehydropantoate 2-reductase (EC 1.1.1.169). Genes: SAMN06295960_0382 (A0A1X7IGC0)
  (R)-pantoate + NADP(+) = 2-dehydropantoate + NADPH + H(+) [RHEA:16233]

Sub-pathway: beta-alanine from L-aspartate
Step 1 of 1: aspartate 1-decarboxylase (EC 4.1.1.11). Genes: panD (SAMN06295960_1501, A0A1X7JGE2)
  L-aspartate + H(+) = beta-alanine + CO2 [RHEA:19497]

Sub-pathway: (R)-pantothenate from (R)-pantoate and beta-alanine
Step 1 of 1: pantoate--beta-alanine ligase (AMP-forming) (EC 6.3.2.1). Genes: panC (SAMN06295960_1502, A0A1X7JED3)
  (R)-pantoate + beta-alanine + ATP = (R)-pantothenate + AMP + diphosphate + H(+) [RHEA:10912]

Pathway: (R)-pantothenate biosynthesis (cofactor biosynthesis) in Paenibacillus aquistagni.
